Nitrogen metabolism in Aspergillus cristatus

Class: Energy metabolism. Proteins placed by automatic annotation (unreviewed entries).

Member: glutamate synthase (NADH) (EC 1.4.1.14). Genes: SI65_01218 (A0A1E3BRQ5)
  2 L-glutamate + NAD(+) = L-glutamine + 2-oxoglutarate + NADH + H(+) [RHEA:13753]
